One subsystem of 702969.3 (emmamglass/ProbioticsAndWomensHealth), a genome-scale metabolic model of Corynebacterium gottingense: 3 reactions and 3 genes.
The model file names no subsystems; reactions are grouped by the subsystem or pathway that their identifiers have in BiGG, VMH, KEGG or MetaCyc, so a group may be only a fragment of its pathway.
The model names genes by KEGG entries, such as lmoi:VV02_08280. These are probably homologs, not this organism's own genes.

reaction | equation | compartment | EC | gene rule | PMID
epsilon-Caprolactone lactonohydrolase | 2-Oxepanone + H2O -> 6-Hydroxyhexanoate + H+ | cytosol | 3.1.1.-, 3.1.1.17 | lmoi:VV02_08280 | -
N-cyclohexylformamide hydro-lyase | N-Cyclohexylformamide + H+ <-> Cyclohexyl isocyanide + H2O | cytosol | 4.2.1.103 | svl:Strvi_4218 | -
cyclohexanol:NAD+ oxidoreductase | Cyclohexanone + NADH + H+ <-> Hexalin + NAD | cytosol | 1.1.1.245, 1.1.1.90 | ag:BAC80215 | -

Subsystem: Caprolactam degradation